AMP biosynthesis via salvage pathway in Mycoplasma anserisalpingitidis

Class: Purine metabolism. Proteins placed by automatic annotation (unreviewed entries).

Sub-pathway: AMP from ADP
Step 1 of 1: adenylate kinase (EC 2.7.4.3). Genes: adk (FRW55_03860, A0A5B8JF60)
  AMP + ATP = 2 ADP [RHEA:12973]

Sub-pathway: AMP from adenine
Step 1 of 1: adenine phosphoribosyltransferase (EC 2.4.2.7). Genes: apt (FRW55_03675, A0A5B8J807)
  AMP + diphosphate = 5-phospho-alpha-D-ribose 1-diphosphate + adenine [RHEA:16609]
